Pathway: Pyrimidine metabolism - Flavobacterium bizetiae
KEGG pathway fbi00240
Organism: Flavobacterium bizetiae (Prokaryotes > Bacteria > Bacteroidota > Flavobacterium)
Derived from the reference map by orthology, which does not show that the pathway is active here.
Class: Metabolism > Nucleotide metabolism

## Pyrimidine ribonucleotide biosynthesis, UMP => UDP/UTP,CDP/CTP (module M00052, complete in this genome)
1. UMP <=> UDP. ATP + UMP <=> ADP + UDP (R00158, EC 2.7.4.22). Catalysed by uridylate kinase: pyrH (L0669_03010).
2. UDP <=> UTP. ATP + UDP <=> ADP + UTP (R00156, EC 2.7.4.6). Catalysed by nucleoside-diphosphate kinase: L0669_23180.
3. UTP => CTP. ATP + UTP + Ammonia <=> ADP + Orthophosphate + CTP (R00571, EC 6.3.4.2). Catalysed by CTP synthase: L0669_12220. Alternatively: ATP + UTP + L-Glutamine + H2O <=> ADP + Orthophosphate + CTP + L-Glutamate (R00573, EC 6.3.4.2). Catalysed by CTP synthase: L0669_12220.
4. CTP <=> CDP. ATP + CDP <=> ADP + CTP (R00570, EC 2.7.4.6). Catalysed by nucleoside-diphosphate kinase: L0669_23180.

## Deoxyribonucleotide biosynthesis, ADP/GDP/CDP/UDP => dATP/dGTP/dCTP/dUTP (module M00053, complete in this genome)
1. ADP => dADP. dADP + Thioredoxin disulfide + H2O <=> Thioredoxin + ADP (R02017, EC 1.17.4.1). Catalysed by ribonucleoside-diphosphate reductase alpha chain: L0669_02725, L0669_15000, L0669_18780; ribonucleoside-diphosphate reductase beta chain: L0669_02730, L0669_14995.
2. dADP => dATP. ATP + dADP <=> ADP + dATP (R01137, EC 2.7.4.6). Catalysed by nucleoside-diphosphate kinase: L0669_23180.
3. New starting compound: GDP => dGDP. dGDP + Thioredoxin disulfide + H2O <=> GDP + Thioredoxin (R02019, EC 1.17.4.1). Catalysed by ribonucleoside-diphosphate reductase alpha chain: L0669_02725, L0669_15000, L0669_18780; ribonucleoside-diphosphate reductase beta chain: L0669_02730, L0669_14995.
4. dGDP => dGTP. ATP + dGDP <=> ADP + dGTP (R01857, EC 2.7.4.6). Catalysed by nucleoside-diphosphate kinase: L0669_23180.
5. New starting compound: CDP => dCDP. dCDP + Thioredoxin disulfide + H2O <=> Thioredoxin + CDP (R02024, EC 1.17.4.1). Catalysed by ribonucleoside-diphosphate reductase alpha chain: L0669_02725, L0669_15000, L0669_18780; ribonucleoside-diphosphate reductase beta chain: L0669_02730, L0669_14995.
6. dCDP <=> dCTP. ATP + dCDP <=> ADP + dCTP (R02326, EC 2.7.4.6). Catalysed by nucleoside-diphosphate kinase: L0669_23180.
7. New starting compound: UDP => dUDP. dUDP + Thioredoxin disulfide + H2O <=> Thioredoxin + UDP (R02018, EC 1.17.4.1). Catalysed by ribonucleoside-diphosphate reductase alpha chain: L0669_02725, L0669_15000, L0669_18780; ribonucleoside-diphosphate reductase beta chain: L0669_02730, L0669_14995.
8. dUDP <=> dUTP. ATP + dUDP <=> ADP + dUTP (R02331, EC 2.7.4.6). Catalysed by nucleoside-diphosphate kinase: L0669_23180.

## De novo pyrimidine biosynthesis, glutamine (+ PRPP) => UMP (module M00051, partly present)
1. L-Glutamine => Carbamoyl phosphate. 2 ATP + L-Glutamine + HCO3- + H2O <=> 2 ADP + Orthophosphate + L-Glutamate + Carbamoyl phosphate (R00575, EC 6.3.5.5). Catalysed by carbamoyl-phosphate synthase large subunit: carB (L0669_00560); carbamoyl-phosphate synthase small subunit: carA (L0669_01855).
2. Carbamoyl phosphate => N-Carbamoyl-L-aspartate. Carbamoyl phosphate + L-Aspartate <=> Orthophosphate + N-Carbamoyl-L-aspartate (R01397, EC 2.1.3.2). Catalysed by aspartate carbamoyltransferase catalytic subunit: L0669_20230.
3. N-Carbamoyl-L-aspartate <=> (S)-Dihydroorotate. (S)-Dihydroorotate + H2O <=> N-Carbamoyl-L-aspartate (R01993, EC 3.5.2.3). Catalysed by dihydroorotase: L0669_02890, L0669_12525.
4. (S)-Dihydroorotate <=> Orotate. (S)-Dihydroorotate + Quinone <=> Orotate + Hydroquinone (R01868, EC 1.3.5.2). Catalysed by dihydroorotate dehydrogenase: L0669_11340.
5. Orotate + 5-Phospho-alpha-D-ribose 1-diphosphate <=> Orotidine 5'-phosphate. Orotidine 5'-phosphate + Diphosphate <=> Orotate + 5-Phospho-alpha-D-ribose 1-diphosphate (R01870, EC 2.4.2.10). Catalysed by orotate phosphoribosyltransferase: pyrE (L0669_13545).
6. Orotidine 5'-phosphate => UMP. Orotidine 5'-phosphate <=> UMP + CO2 (R00965, EC 4.1.1.23). Catalysed by orotidine-5'-phosphate decarboxylase: pyrF (L0669_11830).

## Pyrimidine deoxyribonucleotide biosynthesis, UDP => dTTP (module M00938, partly present)
1. UDP => dUDP. Reaction R02018 (L0669_02725, L0669_15000, L0669_18780, L0669_02730, L0669_14995), as in step 7 of module M00053.
2. dUDP <=> dUTP. Reaction R02331 (L0669_23180), as in step 8 of module M00053.
3. dUTP => dUMP. dUTP + H2O <=> dUMP + Diphosphate (R02100, EC 3.6.1.23). Catalysed by dUTP diphosphatase: dut (L0669_05425).
4. dUMP => dTMP. dUMP + 5,10-Methylenetetrahydrofolate <=> Dihydrofolate + dTMP (R02101, EC 2.1.1.45). Catalysed by thymidylate synthase: L0669_07580.
5. dTMP => dTDP. Reaction R02094. No gene is listed for this step.
6. dTDP <=> dTTP. ATP + dTDP <=> ADP + dTTP (R02093, EC 2.7.4.6). Catalysed by nucleoside-diphosphate kinase: L0669_23180.

## Further reactions
* Uracil => UMP. UMP + Diphosphate <=> Uracil + 5-Phospho-alpha-D-ribose 1-diphosphate (R00966, EC 2.4.2.9). Catalysed by uracil phosphoribosyltransferase: upp (L0669_05325); pyrimidine operon attenuation protein / uracil phosphoribosyltransferase: L0669_00265, pyrR (L0669_20240).
* UMP => Uridine. UMP + H2O <=> Uridine + Orthophosphate (R00963, EC 3.1.3.5). Catalysed by 5'-nucleotidase: L0669_13995; 5'/3'-nucleotidase: surE (L0669_07370).
* Uridine => UMP. ATP + Uridine <=> ADP + UMP (R00964, EC 2.7.1.48). Catalysed by uridine kinase: udk (L0669_00035).
* Uridine => UMP. UTP + Uridine <=> UDP + UMP (R00967). Catalysed by uridine kinase: udk.
* Uridine => UMP. GTP + Uridine <=> GDP + UMP (R00968, EC 2.7.1.48). Catalysed by uridine kinase: udk.
* Uridine => UMP. ITP + Uridine <=> IDP + UMP (R00970). Catalysed by uridine kinase: udk.
* Uridine <=> Uracil. Uridine + Orthophosphate <=> Uracil + alpha-D-Ribose 1-phosphate (R01876, EC 2.4.2.3). Catalysed by uridine phosphorylase: L0669_16660.
* Uridine => UMP. dGTP + Uridine <=> dGDP + UMP (R01880). Catalysed by uridine kinase: udk.
* Uridine => UMP. dTTP + Uridine <=> dTDP + UMP (R02097). Catalysed by uridine kinase: udk.
* Uridine => UMP. dCTP + Uridine <=> dCDP + UMP (R02327). Catalysed by uridine kinase: udk.
* Uridine => UMP. dUTP + Uridine <=> dUDP + UMP (R02332). Catalysed by uridine kinase: udk.
* dUMP => Deoxyuridine. dUMP + H2O <=> Deoxyuridine + Orthophosphate (R02102, EC 3.1.3.5). Catalysed by 5'-nucleotidase: L0669_13995; 5'/3'-nucleotidase: surE.
* Deoxyuridine => dUMP. ATP + Deoxyuridine <=> ADP + dUMP (R02099, EC 2.7.1.21). Catalysed by thymidine kinase: L0669_03085.
* Deoxyuridine <=> Uracil. Deoxyuridine + Orthophosphate <=> Uracil + 2-Deoxy-D-ribose 1-phosphate (R02484, EC 2.4.2.3). Catalysed by uridine phosphorylase: L0669_16660.
* dTMP => Thymidine. dTMP + H2O <=> Thymidine + Orthophosphate (R01569, EC 3.1.3.5). Catalysed by 5'-nucleotidase: L0669_13995; 5'/3'-nucleotidase: surE.
* Thymidine => dTMP. ATP + Thymidine <=> ADP + dTMP (R01567, EC 2.7.1.21). Catalysed by thymidine kinase: L0669_03085.
* dTTP => dTMP. dTTP + H2O <=> dTMP + Diphosphate (R11323, EC 3.6.1.-). Catalysed by nucleoside triphosphate pyrophosphatase: L0669_17140.
* UTP => UMP. UTP + H2O <=> UMP + Diphosphate (R00662, EC 3.6.1.-). Catalysed by nucleoside triphosphate pyrophosphatase: L0669_17140.
* CTP => CMP. CTP + H2O <=> CMP + Diphosphate (R00515, EC 3.6.1.-). Catalysed by nucleoside triphosphate pyrophosphatase: L0669_17140.
* Cytidine => CMP. ATP + Cytidine <=> ADP + CMP (R00513, EC 2.7.1.48). Catalysed by uridine kinase: udk.
* CMP => Cytidine. CMP + H2O <=> Cytidine + Orthophosphate (R00511, EC 3.1.3.5). Catalysed by 5'-nucleotidase: L0669_13995; 5'/3'-nucleotidase: surE.
* Cytidine => CMP. UTP + Cytidine <=> UDP + CMP (R00516). Catalysed by uridine kinase: udk.
* CMP <=> CDP. ATP + CMP <=> ADP + CDP (R00512, EC 2.7.4.25). Catalysed by CMP/dCMP kinase: cmk (L0669_17325).
* dCMP => dUMP. dCMP + H2O <=> dUMP + Ammonia (R01663, EC 3.5.4.12). Catalysed by dCMP deaminase: L0669_02770.
* dCMP => Deoxycytidine. dCMP + H2O <=> Deoxycytidine + Orthophosphate (R01664, EC 3.1.3.5). Catalysed by 5'-nucleotidase: L0669_13995; 5'/3'-nucleotidase: surE.
* Deoxycytidine => dCMP. ATP + Deoxycytidine <=> ADP + dCMP (R01666, EC 2.7.1.74). Catalysed by deoxyadenosine/deoxycytidine kinase: L0669_07635.
* dCMP <=> dCDP. ATP + dCMP <=> ADP + dCDP (R01665, EC 2.7.4.25). Catalysed by CMP/dCMP kinase: cmk.
* 2'-Deoxy-5-hydroxymethylcytidine-5'-diphosphate => 2'-Deoxy-5-hydroxymethylcytidine-5'-triphosphate. 2'-Deoxy-5-hydroxymethylcytidine-5'-diphosphate + ATP <=> 2'-Deoxy-5-hydroxymethylcytidine-5'-triphosphate + ADP (R00139, EC 2.7.4.6). Catalysed by nucleoside-diphosphate kinase: L0669_23180.
* Deoxycytidine => Deoxyuridine. Deoxycytidine + H2O <=> Deoxyuridine + Ammonia (R02485, EC 3.5.4.5). Catalysed by cytidine deaminase: cdd (L0669_08030).
* Cytidine => CMP. GTP + Cytidine <=> GDP + CMP (R00517, EC 2.7.1.48). Catalysed by uridine kinase: udk.
* Cytidine => CMP. dATP + Cytidine <=> dADP + CMP (R01548). Catalysed by uridine kinase: udk.
* Cytidine => Uridine. Cytidine + H2O <=> Uridine + Ammonia (R01878, EC 3.5.4.5). Catalysed by cytidine deaminase: cdd.
* Cytidine => CMP. dGTP + Cytidine <=> dGDP + CMP (R02091). Catalysed by uridine kinase: udk.
* Cytidine => CMP. dCTP + Cytidine <=> dCDP + CMP (R02371). Catalysed by uridine kinase: udk.
* Cytidine => CMP. dUTP + Cytidine <=> dUDP + CMP (R02372). Catalysed by uridine kinase: udk.
* 3'-UMP => Uridine. 3'-UMP + H2O <=> Uridine + Orthophosphate (R01877, EC 3.1.3.6). Catalysed by 5'/3'-nucleotidase: surE.
* 3'-CMP => Cytidine. 3'-CMP + H2O <=> Cytidine + Orthophosphate (R02370, EC 3.1.3.6). Catalysed by 5'/3'-nucleotidase: surE.

## Compounds on the reference map, across all species
UDP; DNA; RNA; CMP; CTP; L-Glutamine; UTP; Urea; beta-Alanine; UMP; Uracil; CDP; 5-Phospho-alpha-D-ribose 1-diphosphate; Carbamoyl phosphate; Thymine; Thymidine; 3-Oxopropanoate; dCMP; Orotate; Uridine; (S)-Dihydroorotate; dTDP; dTMP; dUMP; Cytosine; Malonate; 5,6-Dihydrouracil; N-Carbamoyl-L-aspartate; dCTP; dTTP; dUTP; Cytidine; Deoxyuridine; 2-Deoxy-D-ribose 1-phosphate; dCDP; Barbiturate; Deoxycytidine; 3',5'-Cyclic CMP; 3-Hydroxypropanoate; Orotidine 5'-phosphate; Pseudouridine 5'-phosphate; (R)-3-Amino-2-methylpropanoate; dUDP; 3'-UMP; Carbamate; Pseudouridine; Methylmalonate; 2',3'-Cyclic CMP; 2',3'-Cyclic UMP; 5-Methylcytosine; 3-Ureidopropionate; 5-Hydroxymethyldeoxycytidylate; 5-Methylbarbiturate; 3'-CMP; P1,P4-Bis(5'-uridyl) tetraphosphate; 2'-Deoxy-5-hydroxymethylcytidine-5'-diphosphate; 2'-Deoxy-5-hydroxymethylcytidine-5'-triphosphate; 3-Oxo-3-ureidopropanoate; (Z)-3-Ureidoacrylate peracid; (Z)-3-Peroxyaminoacrylate; Aminoacrylate; Ureidoacrylate; 3-Oxo-3-ureidoisobutyrate; (R)-5,6-Dihydrothymine; (R)-3-Ureidoisobutyrate; 3',5'-Cyclic UMP

## Modules complete in this genome
* Pyrimidine ribonucleotide biosynthesis, UMP => UDP/UTP,CDP/CTP (M00052)
* Deoxyribonucleotide biosynthesis, ADP/GDP/CDP/UDP => dATP/dGTP/dCTP/dUTP (M00053)

## Related pathways
* Pentose phosphate pathway; Arginine biosynthesis; Alanine, aspartate and glutamate metabolism; Valine, leucine and isoleucine degradation; beta-Alanine metabolism
